EMBL GEMs Jannaschia rubra CECT 5088: Cell Envelope Biosynthesis
Organism: Jannaschia rubra CECT 5088
113 reactions and 48 genes.
The model file names no subsystems; reactions are grouped by the subsystem or pathway that their identifiers have in BiGG, VMH, KEGG or MetaCyc, so a group may be only a fragment of its pathway.

1. 3-oxoacyl-[acyl-carrier-protein] reductase (n-C4:0) (3OAR40), EC 1.1.1.100
   Acetoacetyl-ACP + H+ + NADPH <=> (3R)-3-Hydroxyacyl-[acyl-carrier protein] + NADP+  (cytosol)
   Genes: WP_055680951.1 or WP_055683240.1 or WP_055683629.1 or WP_055684011.1 or WP_055684089.1 or WP_055684116.1

2. 3-hydroxyacyl-[acyl-carrier-protein] dehydratase (n-C4:0) (3HAD40), EC 4.2.1.58
   (3R)-3-Hydroxyacyl-[acyl-carrier protein] => But-2-enoyl-[acyl-carrier protein] + H2O  (cytosol)
   Genes: WP_055681075.1 or WP_055683406.1

3. Enoyl-[acyl-carrier-protein] reductase (NADH) (n-C4:0) (EAR40x), EC 2.3.1.-
   But-2-enoyl-[acyl-carrier protein] + H+ + NADH => Butyryl-ACP (n-C4:0ACP) + NAD+  (cytosol)
   Genes: WP_055682748.1 or WP_055683440.1

4. 3-oxoacyl-[acyl-carrier-protein] synthase (n-C6:0) (3OAS60), EC 2.3.1.86
   Butyryl-ACP (n-C4:0ACP) + H+ + Malonyl-[acyl-carrier protein] => 3-Oxohexanoyl-[acyl-carrier protein] + Acyl carrier protein + CO2  (cytosol)
   Genes: WP_055681155.1 or WP_055682493.1 or WP_055683512.1 or WP_055683807.1

5. 3-oxoacyl-[acyl-carrier-protein] reductase (n-C6:0) (3OAR60), EC 2.3.1.86
   3-Oxohexanoyl-[acyl-carrier protein] + H+ + NADPH <=> (R)-3-Hydroxyhexanoyl-[acyl-carrier protein] + NADP+  (cytosol)
   Genes: WP_055680951.1 or WP_055683240.1 or WP_055683629.1 or WP_055684011.1 or WP_055684089.1 or WP_055684116.1

6. 3-hydroxyacyl-[acyl-carrier-protein] dehydratase (n-C6:0) (3HAD60), EC 4.2.1.59
   (R)-3-Hydroxyhexanoyl-[acyl-carrier protein] => H2O + Trans-Hex-2-enoyl-[acyl-carrier protein]  (cytosol)
   Genes: WP_055681075.1 or WP_055683406.1

7. Enoyl-[acyl-carrier-protein] reductase (NADH) (n-C6:0) (EAR60x), EC 2.3.1.-
   H+ + NADH + Trans-Hex-2-enoyl-[acyl-carrier protein] => Hexanoyl-ACP (n-C6:0ACP) + NAD+  (cytosol)
   Genes: WP_055682748.1 or WP_055683440.1

8. 3-oxoacyl-[acyl-carrier-protein] synthase (n-C8:0) (3OAS80), EC 2.3.1.86
   H+ + Hexanoyl-ACP (n-C6:0ACP) + Malonyl-[acyl-carrier protein] => 3-Oxooctanoyl-[acyl-carrier protein] + Acyl carrier protein + CO2  (cytosol)
   Genes: WP_055681155.1 or WP_055682493.1 or WP_055683512.1 or WP_055683807.1

9. 3-oxoacyl-[acyl-carrier-protein] reductase (n-C8:0) (3OAR80), EC 2.3.1.86
   3-Oxooctanoyl-[acyl-carrier protein] + H+ + NADPH <=> (R)-3-Hydroxyoctanoyl-[acyl-carrier protein] + NADP+  (cytosol)
   Genes: WP_055680951.1 or WP_055683240.1 or WP_055683629.1 or WP_055684011.1 or WP_055684089.1 or WP_055684116.1

10. 3-hydroxyacyl-[acyl-carrier-protein] dehydratase (n-C8:0) (3HAD80), EC 4.2.1.59
   (R)-3-Hydroxyoctanoyl-[acyl-carrier protein] => H2O + Trans-Oct-2-enoyl-[acyl-carrier protein]  (cytosol)
   Genes: WP_055681075.1 or WP_055683406.1

11. Enoyl-[acyl-carrier-protein] reductase (NADH) (n-C8:0) (EAR80x), EC 2.3.1.-
   H+ + NADH + Trans-Oct-2-enoyl-[acyl-carrier protein] => NAD+ + Octanoyl-ACP (n-C8:0ACP)  (cytosol)
   Genes: WP_055682748.1 or WP_055683440.1

12. 3-oxoacyl-[acyl-carrier-protein] synthase (n-C10:0) (3OAS100), EC 2.3.1.86
   H+ + Malonyl-[acyl-carrier protein] + Octanoyl-ACP (n-C8:0ACP) => 3-Oxodecanoyl-[acyl-carrier protein] + Acyl carrier protein + CO2  (cytosol)
   Genes: WP_055681155.1 or WP_055682493.1 or WP_055683512.1 or WP_055683807.1

13. 3-oxoacyl-[acyl-carrier-protein] reductase (n-C10:0) (3OAR100), EC 2.3.1.86
   3-Oxodecanoyl-[acyl-carrier protein] + H+ + NADPH <=> (R)-3-Hydroxydecanoyl-[acyl-carrier protein] + NADP+  (cytosol)
   Genes: WP_055680951.1 or WP_055683240.1 or WP_055683629.1 or WP_055684011.1 or WP_055684089.1 or WP_055684116.1

14. 3-hydroxyacyl-[acyl-carrier-protein] dehydratase (n-C10:0) (3HAD100), EC 4.2.1.59
   (R)-3-Hydroxydecanoyl-[acyl-carrier protein] => H2O + Trans-Dec-2-enoyl-[acyl-carrier protein]  (cytosol)
   Genes: WP_055681075.1 or WP_055683406.1

15. Enoyl-[acyl-carrier-protein] reductase (NADH) (n-C10:0) (EAR100x), EC 2.3.1.-
   H+ + NADH + Trans-Dec-2-enoyl-[acyl-carrier protein] => Decanoyl-ACP (n-C10:0ACP) + NAD+  (cytosol)
   Genes: WP_055682748.1 or WP_055683440.1

16. 3-oxoacyl-[acyl-carrier-protein] synthase (n-C12:0) (3OAS120), EC 2.3.1.86
   Decanoyl-ACP (n-C10:0ACP) + H+ + Malonyl-[acyl-carrier protein] => 3-Oxododecanoyl-[acyl-carrier protein] + Acyl carrier protein + CO2  (cytosol)
   Genes: WP_055681155.1 or WP_055682493.1 or WP_055683512.1 or WP_055683807.1

17. 3-oxoacyl-[acyl-carrier-protein] reductase (n-C12:0) (3OAR120), EC 2.3.1.86
   3-Oxododecanoyl-[acyl-carrier protein] + H+ + NADPH <=> (R)-3-Hydroxydodecanoyl-[acyl-carrier protein] + NADP+  (cytosol)
   Genes: WP_055680951.1 or WP_055683240.1 or WP_055683629.1 or WP_055684011.1 or WP_055684089.1 or WP_055684116.1

18. 3-hydroxyacyl-[acyl-carrier-protein] dehydratase (n-C12:0) (3HAD120), EC 4.2.1.59
   (R)-3-Hydroxydodecanoyl-[acyl-carrier protein] => H2O + Trans-Dodec-2-enoyl-[acyl-carrier protein]  (cytosol)
   Genes: WP_055681075.1 or WP_055683406.1

19. Enoyl-[acyl-carrier-protein] reductase (NADH) (n-C12:0) (EAR120x), EC 2.3.1.-
   H+ + NADH + Trans-Dodec-2-enoyl-[acyl-carrier protein] => Dodecanoyl-ACP (n-C12:0ACP) + NAD+  (cytosol)
   Genes: WP_055682748.1 or WP_055683440.1

20. 3-oxoacyl-[acyl-carrier-protein] synthase (n-C14:0) (3OAS140), EC 2.3.1.86
   Dodecanoyl-ACP (n-C12:0ACP) + H+ + Malonyl-[acyl-carrier protein] => 3-Oxotetradecanoyl-[acyl-carrier protein] + Acyl carrier protein + CO2  (cytosol)
   Genes: WP_055681155.1 or WP_055682493.1 or WP_055683512.1 or WP_055683807.1

21. 3-oxoacyl-[acyl-carrier-protein] reductase (n-C14:0) (3OAR140), EC 2.3.1.86
   3-Oxotetradecanoyl-[acyl-carrier protein] + H+ + NADPH <=> (R)-3-Hydroxytetradecanoyl-[acyl-carrier protein] + NADP+  (cytosol)
   Genes: WP_055680951.1 or WP_055683240.1 or WP_055683629.1 or WP_055684011.1 or WP_055684089.1 or WP_055684116.1

22. 3-hydroxyacyl-[acyl-carrier-protein] dehydratase (n-C14:0) (3HAD140), EC 4.2.1.59
   (R)-3-Hydroxytetradecanoyl-[acyl-carrier protein] => H2O + Trans-Tetradec-2-enoyl-[acyl-carrier protein]  (cytosol)
   Genes: WP_055681075.1 or WP_055683406.1

23. Enoyl-[acyl-carrier-protein] reductase (NADH) (n-C14:0) (EAR140x), EC 2.3.1.-
   H+ + NADH + Trans-Tetradec-2-enoyl-[acyl-carrier protein] => Myristoyl-ACP (n-C14:0ACP) + NAD+  (cytosol)
   Genes: WP_055682748.1 or WP_055683440.1

24. 3-oxoacyl-[acyl-carrier-protein] synthase (n-C16:0) (3OAS160), EC 2.3.1.86
   H+ + Malonyl-[acyl-carrier protein] + Myristoyl-ACP (n-C14:0ACP) => 3-Oxohexadecanoyl-[acyl-carrier protein] + Acyl carrier protein + CO2  (cytosol)
   Genes: WP_055681155.1 or WP_055682493.1 or WP_055683512.1 or WP_055683807.1

25. 3-oxoacyl-[acyl-carrier-protein] reductase (n-C16:0) (3OAR160), EC 2.3.1.86
   3-Oxohexadecanoyl-[acyl-carrier protein] + H+ + NADPH <=> R-3-hydroxypalmitoyl-[acyl-carrier protein] + NADP+  (cytosol)
   Genes: WP_055680951.1 or WP_055683240.1 or WP_055683629.1 or WP_055684011.1 or WP_055684089.1 or WP_055684116.1

26. 3-hydroxyacyl-[acyl-carrier-protein] dehydratase (n-C16:0) (3HAD160), EC 4.2.1.59
   R-3-hydroxypalmitoyl-[acyl-carrier protein] => H2O + Trans-Hexadec-2-enoyl-[acyl-carrier protein]  (cytosol)
   Genes: WP_055681075.1 or WP_055683406.1

27. Enoyl-[acyl-carrier-protein] reductase (NADH) (n-C16:0) (EAR160x), EC 1.3.1.9
   H+ + NADH + Trans-Hexadec-2-enoyl-[acyl-carrier protein] => NAD+ + Palmitoyl-ACP (n-C16:0ACP)  (cytosol)
   Genes: WP_055682748.1 or WP_055683440.1

28. 3-oxoacyl-[acyl-carrier-protein] synthase (n-C18:0) (3OAS180), EC 2.3.1.41
   H+ + Malonyl-[acyl-carrier protein] + Palmitoyl-ACP (n-C16:0ACP) => 3-Oxooctadecanoyl-[acyl-carrier protein] + Acyl carrier protein + CO2  (cytosol)
   Genes: WP_055681155.1 or WP_055682493.1 or WP_055683512.1 or WP_055683807.1

29. 3-oxoacyl-[acyl-carrier-protein] reductase (n-C18:0) (3OAR180), EC 1.1.1.100
   3-Oxooctadecanoyl-[acyl-carrier protein] + H+ + NADPH <=> (R)-3-Hydroxyoctadecanoyl-[acyl-carrier protein] + NADP+  (cytosol)
   Genes: WP_055680951.1 or WP_055683240.1 or WP_055683629.1 or WP_055684011.1 or WP_055684089.1 or WP_055684116.1

30. 3-hydroxyacyl-[acyl-carrier-protein] dehydratase (n-C18:0) (3HAD180), EC 4.2.1.61
   (R)-3-Hydroxyoctadecanoyl-[acyl-carrier protein] => H2O + Trans-octadec-2-enoyl-[acyl-carrier protein]  (cytosol)
   Genes: WP_055681075.1 or WP_055683406.1

31. Enoyl-[acyl-carrier-protein] reductase (NADH) (n-C18:0) (EAR180x), EC 1.3.1.9
   H+ + NADH + Trans-octadec-2-enoyl-[acyl-carrier protein] => NAD+ + Octadecanoyl-ACP (n-C18:0ACP)  (cytosol)
   Genes: WP_055682748.1 or WP_055683440.1

32. Enoyl-[acyl-carrier-protein] reductase (NADPH) (n-C18:0) (EAR180y), EC 1.3.1.10
   H+ + NADPH + Trans-octadec-2-enoyl-[acyl-carrier protein] => NADP+ + Octadecanoyl-ACP (n-C18:0ACP)  (cytosol)
   Genes: WP_055681076.1 or WP_055683440.1

33. Acyl-[acyl-carrier-protein] synthetase (n-C14:0) (AACPS1), EC 6.2.1.20
   Acyl carrier protein + ATP + Tetradecanoate (n-C14:0) => AMP + Myristoyl-ACP (n-C14:0ACP) + Diphosphate  (cytosol)
   Genes: WP_055680893.1 or WP_055682350.1

34. Acyl-[acyl-carrier-protein] synthetase  (n-C14:1) (AACPS2), EC 6.2.1.20
   Acyl carrier protein + ATP + Tetradecenoate (n-C14:1) => AMP + Diphosphate + Cis-tetradec-7-enoyl-[acyl-carrier protein] (n-C14:1)  (cytosol)
   Genes: WP_055680893.1 or WP_055682350.1

35. 3-oxoacyl-[acyl-carrier-protein] synthase (n-C16:1) (3OAS161), EC 2.3.1.41
   H+ + Malonyl-[acyl-carrier protein] + Cis-tetradec-7-enoyl-[acyl-carrier protein] (n-C14:1) => 3-oxo-cis-palm-9-eoyl-[acyl-carrier protein] + Acyl carrier protein + CO2  (cytosol)
   Genes: WP_055681155.1 or WP_055682493.1 or WP_055683512.1 or WP_055683807.1

36. 3-oxoacyl-[acyl-carrier-protein] reductase (n-C16:1) (3OAR161), EC 1.1.1.100
   3-oxo-cis-palm-9-eoyl-[acyl-carrier protein] + H+ + NADPH => (R)-3-hydroxy-cis-palm-9-eoyl-[acyl-carrier protein] + NADP+  (cytosol)
   Genes: WP_055680951.1 or WP_055683240.1 or WP_055683629.1 or WP_055684011.1 or WP_055684089.1 or WP_055684116.1

37. 3-hydroxyacyl-[acyl-carrier-protein] dehydratase (n-C16:1) (3HAD161), EC 4.2.1.61
   (R)-3-hydroxy-cis-palm-9-eoyl-[acyl-carrier protein] => H2O + Trans-3-cis-9-palmitoleoyl-[acyl-carrier protein]  (cytosol)
   Genes: WP_055681075.1 or WP_055683406.1

38. Enoyl-[acyl-carrier-protein] reductase (NADH) (n-C16:1) (EAR161x), EC 1.3.1.9
   H+ + NADH + Trans-3-cis-9-palmitoleoyl-[acyl-carrier protein] => Cis-hexadec-9-enoyl-[acyl-carrier protein] (n-C16:1) + NAD+  (cytosol)
   Genes: WP_055682748.1 or WP_055683440.1

39. 3-oxoacyl-[acyl-carrier-protein] synthase (n-C18:1) (3OAS181), EC 2.3.1.179
   H+ + Cis-hexadec-9-enoyl-[acyl-carrier protein] (n-C16:1) + Malonyl-[acyl-carrier protein] => 3-oxo-cis-vacc-11-enoyl-[acyl-carrier protein] + Acyl carrier protein + CO2  (cytosol)
   Genes: WP_055681155.1 or WP_055682493.1 or WP_055683512.1 or WP_055683807.1

40. 3-oxoacyl-[acyl-carrier-protein] reductase (n-C18:1) (3OAR181), EC 1.1.1.100
   3-oxo-cis-vacc-11-enoyl-[acyl-carrier protein] + H+ + NADPH => (R)-3-hydroxy-cis-vacc-11-enoyl-[acyl-carrier protein] + NADP+  (cytosol)
   Genes: WP_055680951.1 or WP_055683240.1 or WP_055683629.1 or WP_055684011.1 or WP_055684089.1 or WP_055684116.1

41. 3-hydroxyacyl-[acyl-carrier-protein] dehydratase (n-C18:1) (3HAD181), EC 4.2.1.61
   (R)-3-hydroxy-cis-vacc-11-enoyl-[acyl-carrier protein] => H2O + Trans-3-cis-11-vacceoyl-[acyl-carrier protein]  (cytosol)
   Genes: WP_055681075.1 or WP_055683406.1

42. Enoyl-[acyl-carrier-protein] reductase (NADH) (n-C18:1) (EAR181x), EC 1.3.1.9
   H+ + NADH + Trans-3-cis-11-vacceoyl-[acyl-carrier protein] => NAD+ + Cis-octadec-11-enoyl-[acyl-carrier protein] (n-C18:1)  (cytosol)
   Genes: WP_055682748.1 or WP_055683440.1

43. Enoyl-[acyl-carrier-protein] reductase (NADPH) (n-C18:1) (EAR181y), EC 1.3.1.10
   H+ + NADPH + Trans-3-cis-11-vacceoyl-[acyl-carrier protein] => NADP+ + Cis-octadec-11-enoyl-[acyl-carrier protein] (n-C18:1)  (cytosol)
   Genes: WP_055681076.1 or WP_055683440.1

44. Acyl-[acyl-carrier-protein] synthetase  (n-C16:0) (AACPS3), EC 6.2.1.20
   Acyl carrier protein + ATP + Hexadecanoate (n-C16:0) => AMP + Palmitoyl-ACP (n-C16:0ACP) + Diphosphate  (cytosol)
   Genes: WP_055680893.1 or WP_055682350.1

45. Acyl-[acyl-carrier-protein] synthetase  (n-C16:1) (AACPS4)
   Acyl carrier protein + ATP + Hexadecenoate (n-C16:1) => AMP + Cis-hexadec-9-enoyl-[acyl-carrier protein] (n-C16:1) + Diphosphate  (cytosol)
   Genes: WP_055680893.1 or WP_055682350.1

46. Acyl-[acyl-carrier-protein] synthetase  (n-C18:1) (AACPS5)
   Acyl carrier protein + ATP + Octadecenoate (n-C18:1) => AMP + Cis-octadec-11-enoyl-[acyl-carrier protein] (n-C18:1) + Diphosphate  (cytosol)
   Genes: WP_055680893.1 or WP_055682350.1

47. Acyl-[acyl-carrier-protein] synthetase  (n-C18:0) (AACPS6), EC 6.2.1.20
   Acyl carrier protein + ATP + Octadecanoate (n-C18:0) => AMP + Octadecanoyl-ACP (n-C18:0ACP) + Diphosphate  (cytosol)
   Genes: WP_055680893.1 or WP_055682350.1

48. Acyl-[acyl-carrier-protein] synthetase  (n-C12:0) (AACPS7), EC 6.2.1.
   Acyl carrier protein + ATP + Dodecanoate (n-C12:0) => AMP + Dodecanoyl-ACP (n-C12:0ACP) + Diphosphate  (cytosol)
   Genes: WP_055680893.1 or WP_055682350.1

49. Acyl-[acyl-carrier-protein] synthetase  (n-C10:0) (AACPS8), EC 6.2.1.20
   Acyl carrier protein + ATP + Decanoate (n-C10:0) => AMP + Decanoyl-ACP (n-C10:0ACP) + Diphosphate  (cytosol)
   Genes: WP_055680893.1 or WP_055682350.1

50. Fatty-acyl-ACP hydrolase (FA100ACPHi), EC 3.1.2.21
   Decanoyl-ACP (n-C10:0ACP) + H2O => Acyl carrier protein + Decanoate (n-C10:0) + H+  (cytosol)

51. Acyl-[acyl-carrier-protein] synthetase  (n-C8:0) (AACPS9), EC 6.2.1.
   Acyl carrier protein + ATP + Octanoate (n-C8:0) => AMP + Octanoyl-ACP (n-C8:0ACP) + Diphosphate  (cytosol)
   Genes: WP_055680893.1 or WP_055682350.1

52. Enoyl-[acyl-carrier-protein] reductase (NADPH) (n-C16:1) (EAR161y), EC 1.3.1.10
   H+ + NADPH + Trans-3-cis-9-palmitoleoyl-[acyl-carrier protein] => Cis-hexadec-9-enoyl-[acyl-carrier protein] (n-C16:1) + NADP+  (cytosol)
   Genes: WP_055681076.1 or WP_055683440.1

53. Enoyl-[acyl-carrier-protein] reductase (NADPH) (n-C16:0) (EAR160y), EC 1.3.1.10
   H+ + NADPH + Trans-Hexadec-2-enoyl-[acyl-carrier protein] => NADP+ + Palmitoyl-ACP (n-C16:0ACP)  (cytosol)
   Genes: WP_055681076.1 or WP_055683440.1

54. Enoyl-[acyl-carrier-protein] reductase (NADPH) (n-C14:0) (EAR140y), EC 2.3.1.86
   H+ + NADPH + Trans-Tetradec-2-enoyl-[acyl-carrier protein] => Myristoyl-ACP (n-C14:0ACP) + NADP+  (cytosol)
   Genes: WP_055681076.1 or WP_055683440.1

55. Enoyl-[acyl-carrier-protein] reductase (NADPH) (n-C12:0) (EAR120y), EC 2.3.1.86
   H+ + NADPH + Trans-Dodec-2-enoyl-[acyl-carrier protein] => Dodecanoyl-ACP (n-C12:0ACP) + NADP+  (cytosol)
   Genes: WP_055681076.1 or WP_055683440.1

56. Enoyl-[acyl-carrier-protein] reductase (NADPH) (n-C10:0) (EAR100y), EC 2.3.1.86
   H+ + NADPH + Trans-Dec-2-enoyl-[acyl-carrier protein] => Decanoyl-ACP (n-C10:0ACP) + NADP+  (cytosol)
   Genes: WP_055681076.1 or WP_055683440.1

57. Trans-2-decenoyl-ACP isomerase (T2DECAI)
   Trans-Dec-2-enoyl-[acyl-carrier protein] <=> Cis-dec-3-enoyl-[acyl-carrier protein] (n-C10:1)  (cytosol)
   Genes: WP_055681075.1 or WP_055683406.1

58. 3-oxoacyl-[acyl-carrier-protein] synthase (n-C12:1) (3OAS121), EC 2.3.1.41
   Cis-dec-3-enoyl-[acyl-carrier protein] (n-C10:1) + H+ + Malonyl-[acyl-carrier protein] => 3-oxo-cis-dodec-5-enoyl-[acyl-carrier protein] + Acyl carrier protein + CO2  (cytosol)
   Genes: WP_055681155.1 or WP_055682493.1 or WP_055683512.1 or WP_055683807.1

59. 3-oxoacyl-[acyl-carrier-protein] reductase (n-C12:1) (3OAR121), EC 1.1.1.100
   3-oxo-cis-dodec-5-enoyl-[acyl-carrier protein] + H+ + NADPH => (R)-3-hydroxy-cis-dodec-5-enoyl-[acyl-carrier protein] + NADP+  (cytosol)
   Genes: WP_055680951.1 or WP_055683240.1 or WP_055683629.1 or WP_055684011.1 or WP_055684089.1 or WP_055684116.1

60. 3-hydroxyacyl-[acyl-carrier-protein] dehydratase (n-C12:1) (3HAD121), EC 4.2.1.61
   (R)-3-hydroxy-cis-dodec-5-enoyl-[acyl-carrier protein] => H2O + Trans-3-cis-5-dodecenoyl-[acyl-carrier protein]  (cytosol)
   Genes: WP_055681075.1 or WP_055683406.1

61. Enoyl-[acyl-carrier-protein] reductase (NADH) (n-C12:1) (EAR121x), EC 1.3.1.9
   H+ + NADH + Trans-3-cis-5-dodecenoyl-[acyl-carrier protein] => Cis-dodec-5-enoyl-[acyl-carrier protein] (n-C12:1) + NAD+  (cytosol)
   Genes: WP_055682748.1 or WP_055683440.1

62. 3-oxoacyl-[acyl-carrier-protein] synthase (n-C14:1) (3OAS141), EC 2.3.1.41
   Cis-dodec-5-enoyl-[acyl-carrier protein] (n-C12:1) + H+ + Malonyl-[acyl-carrier protein] => 3-oxo-cis-myristol-7-eoyl-[acyl-carrier protein] + Acyl carrier protein + CO2  (cytosol)
   Genes: WP_055681155.1 or WP_055682493.1 or WP_055683512.1 or WP_055683807.1

63. 3-oxoacyl-[acyl-carrier-protein] reductase (n-C14:1) (3OAR141), EC 1.1.1.100
   3-oxo-cis-myristol-7-eoyl-[acyl-carrier protein] + H+ + NADPH => (R)-3-hydroxy-cis-myristol-7-eoyl-[acyl-carrier protein] + NADP+  (cytosol)
   Genes: WP_055680951.1 or WP_055683240.1 or WP_055683629.1 or WP_055684011.1 or WP_055684089.1 or WP_055684116.1

64. 3-hydroxyacyl-[acyl-carrier-protein] dehydratase (n-C14:1) (3HAD141), EC 4.2.1.61
   (R)-3-hydroxy-cis-myristol-7-eoyl-[acyl-carrier protein] => H2O + Trans-3-cis-7-myristoleoyl-[acyl-carrier protein]  (cytosol)
   Genes: WP_055681075.1 or WP_055683406.1

65. Enoyl-[acyl-carrier-protein] reductase (NADH) (n-C14:1) (EAR141x), EC 1.3.1.9
   H+ + NADH + Trans-3-cis-7-myristoleoyl-[acyl-carrier protein] => NAD+ + Cis-tetradec-7-enoyl-[acyl-carrier protein] (n-C14:1)  (cytosol)
   Genes: WP_055682748.1 or WP_055683440.1

66. Enoyl-[acyl-carrier-protein] reductase (NADPH) (n-C14:1) (EAR141y), EC 1.3.1.10
   H+ + NADPH + Trans-3-cis-7-myristoleoyl-[acyl-carrier protein] => NADP+ + Cis-tetradec-7-enoyl-[acyl-carrier protein] (n-C14:1)  (cytosol)
   Genes: WP_055681076.1 or WP_055683440.1

67. Enoyl-[acyl-carrier-protein] reductase (NADPH) (n-C12:1) (EAR121y), EC 1.3.1.10
   H+ + NADPH + Trans-3-cis-5-dodecenoyl-[acyl-carrier protein] => Cis-dodec-5-enoyl-[acyl-carrier protein] (n-C12:1) + NADP+  (cytosol)
   Genes: WP_055681076.1 or WP_055683440.1

68. Enoyl-[acyl-carrier-protein] reductase (NADPH) (n-C8:0) (EAR80y), EC 2.3.1.86
   H+ + NADPH + Trans-Oct-2-enoyl-[acyl-carrier protein] => NADP+ + Octanoyl-ACP (n-C8:0ACP)  (cytosol)
   Genes: WP_055681076.1 or WP_055683440.1

69. Enoyl-[acyl-carrier-protein] reductase (NADPH) (n-C6:0) (EAR60y), EC 2.3.1.86
   H+ + NADPH + Trans-Hex-2-enoyl-[acyl-carrier protein] => Hexanoyl-ACP (n-C6:0ACP) + NADP+  (cytosol)
   Genes: WP_055681076.1 or WP_055683440.1

70. Enoyl-[acyl-carrier-protein] reductase (NADPH) (n-C4:0) (EAR40y), EC 2.3.1.86
   But-2-enoyl-[acyl-carrier protein] + H+ + NADPH => Butyryl-ACP (n-C4:0ACP) + NADP+  (cytosol)
   Genes: WP_055681076.1 or WP_055683440.1

71. D-alanine-D-alanine ligase (reversible) (ALAALAr), EC 6.3.2.4
   2 D-Alanine + ATP <=> ADP + D-Alanyl-D-alanine + H+ + Phosphate  (cytosol)
   Genes: WP_055681844.1

72. UDP-N-acetylmuramoyl-L-alanyl-D-glutamyl-meso-2,6-diaminopimeloyl-D-alanyl-D-alanine synthetase (UGMDDS), EC 6.3.2.10
   D-Alanyl-D-alanine + ATP + UDP-N-acetylmuramoyl-L-alanyl-D-gamma-glutamyl-meso-2,6-diaminopimelate => ADP + H+ + Phosphate + UDP-N-acetylmuramoyl-L-alanyl-D-glutamyl-meso-2,6-diaminopimeloyl-D-alanyl-D-alanine  (cytosol)
   Genes: WP_055681476.1

73. Phospho-N-acetylmuramoyl-pentapeptide-transferase (meso-2,6-diaminopimelate) (PAPPT3), EC 2.7.8.13
   Undecaprenyl phosphate + UDP-N-acetylmuramoyl-L-alanyl-D-glutamyl-meso-2,6-diaminopimeloyl-D-alanyl-D-alanine => Undecaprenyl-diphospho-N-acetylmuramoyl-L-alanyl-D-glutamyl-meso-2,6-diaminopimeloyl-D-alanyl-D-alanine + UMP  (cytosol)
   Genes: WP_055681475.1

74. UDP-N-acetylglucosamine-N-acetylmuramyl-(pentapeptide)pyrophosphoryl-undecaprenol N-acetylglucosamine transferase (UAGPT3), EC 2.4.1.227
   UDP-N-acetyl-D-glucosamine + Undecaprenyl-diphospho-N-acetylmuramoyl-L-alanyl-D-glutamyl-meso-2,6-diaminopimeloyl-D-alanyl-D-alanine => H+ + Undecaprenyl-diphospho-N-acetylmuramoyl-(N-acetylglucosamine)-L-ala-D-glu-meso-2,6-diaminopimeloyl-D-ala-D-ala + UDP  (cytosol)
   Genes: WP_055680800.1 or WP_055681840.1

75. Fatty-acid-CoA ligase (decanoate transport via vectoral Co-A coupling) (FACOAL100t2pp)
   ATP [cytosol] + CoA [cytosol] + Decanoate (n-C10:0) [periplasm] + H+ [periplasm] => AMP [cytosol] + Decanoyl-CoA (n-C10:0CoA) [cytosol] + H+ [cytosol] + Diphosphate [cytosol]
   Genes: WP_055682371.1 or WP_055684087.1

76. Fatty-acid-CoA ligase (dodecanoate transport via vectoral Co-A coupling) (FACOAL120t2pp)
   ATP [cytosol] + CoA [cytosol] + Dodecanoate (n-C12:0) [periplasm] + H+ [periplasm] => AMP [cytosol] + Dodecanoyl-CoA (n-C12:0CoA) [cytosol] + H+ [cytosol] + Diphosphate [cytosol]
   Genes: WP_055682371.1 or WP_055684087.1

77. Fatty-acid-CoA ligase (tetradecanoate transport via vectoral Co-A coupling) (FACOAL140t2pp)
   ATP [cytosol] + CoA [cytosol] + H+ [periplasm] + Tetradecanoate (n-C14:0) [periplasm] => AMP [cytosol] + H+ [cytosol] + Diphosphate [cytosol] + Tetradecanoyl-CoA (n-C14:0CoA) [cytosol]
   Genes: WP_055682371.1 or WP_055684087.1

78. Fatty-acid-CoA ligase (tetradecenoate transport via vectoral Co-A coupling) (FACOAL141t2pp)
   ATP [cytosol] + CoA [cytosol] + H+ [periplasm] + Tetradecenoate (n-C14:1) [periplasm] => AMP [cytosol] + H+ [cytosol] + Diphosphate [cytosol] + Tetradecenoyl-CoA (n-C14:1CoA) [cytosol]
   Genes: WP_055682371.1 or WP_055684087.1

79. Fatty-acid-CoA ligase (hexadecanoate transport via vectoral Co-A coupling) (FACOAL160t2pp)
   ATP [cytosol] + CoA [cytosol] + H+ [periplasm] + Hexadecanoate (n-C16:0) [periplasm] => AMP [cytosol] + H+ [cytosol] + Palmitoyl-CoA (n-C16:0CoA) [cytosol] + Diphosphate [cytosol]
   Genes: WP_055682371.1 or WP_055684087.1

80. Fatty-acid-CoA ligase (hexadecenoate transport via vectoral Co-A coupling) (FACOAL161t2pp)
   ATP [cytosol] + CoA [cytosol] + H+ [periplasm] + Hexadecenoate (n-C16:1) [periplasm] => AMP [cytosol] + H+ [cytosol] + Hexadecenoyl-CoA (n-C16:1CoA) [cytosol] + Diphosphate [cytosol]
   Genes: WP_055682371.1 or WP_055684087.1

81. Fatty-acid-CoA ligase (octadecanoate transport via vectoral Co-A coupling) (FACOAL180t2pp)
   ATP [cytosol] + CoA [cytosol] + H+ [periplasm] + Octadecanoate (n-C18:0) [periplasm] => AMP [cytosol] + H+ [cytosol] + Diphosphate [cytosol] + Stearoyl-CoA (n-C18:0CoA) [cytosol]
   Genes: WP_055682371.1 or WP_055684087.1

82. Fatty-acid-CoA ligase (octadecenoate transport via vectoral Co-A coupling) (FACOAL181t2pp)
   ATP [cytosol] + CoA [cytosol] + H+ [periplasm] + Octadecenoate (n-C18:1) [periplasm] => AMP [cytosol] + H+ [cytosol] + Octadecenoyl-CoA (n-C18:1CoA) [cytosol] + Diphosphate [cytosol]
   Genes: WP_055682371.1 or WP_055684087.1

83. Fatty-acid-CoA ligase (hexanoate transport via vectoral Co-A coupling) (FACOAL60t2pp)
   ATP [cytosol] + CoA [cytosol] + H+ [periplasm] + Hexanoate (n-C6:0) [periplasm] => AMP [cytosol] + H+ [cytosol] + Hexanoyl-CoA (n-C6:0CoA) [cytosol] + Diphosphate [cytosol]
   Genes: WP_055682371.1 or WP_055684087.1

84. Fatty-acid-CoA ligase (octanoate transport via vectoral Co-A coupling) (FACOAL80t2pp)
   ATP [cytosol] + CoA [cytosol] + H+ [periplasm] + Octanoate (n-C8:0) [periplasm] => AMP [cytosol] + H+ [cytosol] + Octanoyl-CoA (n-C8:0CoA) [cytosol] + Diphosphate [cytosol]
   Genes: WP_055682371.1 or WP_055684087.1

85. Fatty-acid-CoA thioesterase (octanoate) (FACOAE80)
   H2O + Octanoyl-CoA (n-C8:0CoA) => CoA + H+ + Octanoate (n-C8:0)  (cytosol)

86. Glucosamine-1-phosphate N-acetyltransferase (G1PACT), EC 2.3.1.157
   Acetyl-CoA + D-Glucosamine 1-phosphate => N-Acetyl-D-glucosamine 1-phosphate + CoA + H+  (cytosol)
   Genes: WP_055682930.1 or WP_082429879.1

87. UDP-N-acetylglucosamine diphosphorylase (UAGDP), EC 2.7.7.23
   N-Acetyl-D-glucosamine 1-phosphate + H+ + UTP => Diphosphate + UDP-N-acetyl-D-glucosamine  (cytosol)
   Genes: WP_055682930.1 or WP_082429879.1

88. UDP-N-acetylglucosamine 1-carboxyvinyltransferase (UAGCVT), EC 2.5.1.7
   Phosphoenolpyruvate + UDP-N-acetyl-D-glucosamine => Phosphate + UDP-N-acetyl-3-O-(1-carboxyvinyl)-D-glucosamine  (cytosol)
   Genes: WP_055681179.1

89. UDP-N-acetylenolpyruvoylglucosamine reductase (UAPGR), EC 1.3.1.98
   H+ + NADPH + UDP-N-acetyl-3-O-(1-carboxyvinyl)-D-glucosamine => NADP+ + UDP-N-acetylmuramate  (cytosol)
   Genes: WP_055681843.1

90. UDP-N-acetylmuramoyl-L-alanine synthetase (UAMAS), EC 6.3.2.8
   L-Alanine + ATP + UDP-N-acetylmuramate => ADP + H+ + Phosphate + UDP-N-acetylmuramoyl-L-alanine  (cytosol)
   Genes: WP_055681841.1

91. UDP-N-acetylmuramoyl-L-alanyl-D-glutamate synthetase (UAMAGS), EC 6.3.2.9
   ATP + D-Glutamate + UDP-N-acetylmuramoyl-L-alanine => ADP + H+ + Phosphate + UDP-N-acetylmuramoyl-L-alanyl-D-glutamate  (cytosol)
   Genes: WP_055681472.1

92. UDP-N-acetylmuramoyl-L-alanyl-D-glutamyl-meso-2,6-diaminopimelate synthetase (UAAGDS), EC 6.3.2.13
   Meso-2,6-Diaminoheptanedioate + ATP + UDP-N-acetylmuramoyl-L-alanyl-D-glutamate => ADP + H+ + Phosphate + UDP-N-acetylmuramoyl-L-alanyl-D-gamma-glutamyl-meso-2,6-diaminopimelate  (cytosol)
   Genes: WP_055681679.1

93. Alpha-D-glucose cytidylyltransferase (G1PCTYT), EC 2.7.7.33
   CTP + D-Glucose 1-phosphate + H+ <=> Diphosphate + CDP-glucose  (cytosol)

94. CDP glucose 4 6 dehydratase (CDPGLC46DH), EC 4.2.1.45
   CDP-glucose => H2O + CDP-4-dehydro-6-deoxy-D-glucose  (cytosol)

95. CDP 4 dehydro 6 deoxyglucose reductase (CDP4D6DGLCRx)
   H+ + NADH + CDP-4-dehydro-6-deoxy-D-glucose => H2O + NAD+ + CDP-4-dehydro-3-6-dideoxy-D-glucose  (cytosol)

96. CDP abequose synthase (CDPABEQS)
   H+ + NADH + CDP-4-dehydro-3-6-dideoxy-D-glucose => NAD+ + CDP-abequose  (cytosol)

97. Abequosyl transferase (UDCPAT)
   CDP-abequose + Undecaprenyl diphosphate galactose-rhamnose-mannose => CDP + H+ + Undecaprenyl diphosphate galactose-rhamnose-mannose-abequose  (cytosol)

98. O-antigen Acetyl-Transferase (OACT)
   Acetyl-CoA + Undecaprenyl diphosphate galactose-rhamnose-mannose-abequose => CoA + Undecaprenyl diphosphate galactose-rhamnose-mannose-abequose-acetyl  (cytosol)

99. Glucose-1-phosphate thymidylyltransferase (G1PTT), EC 2.7.7.24
   DTTP + D-Glucose 1-phosphate + H+ => DTDPglucose + Diphosphate  (cytosol)
   Genes: WP_055682637.1

100. DTDPglucose 4,6-dehydratase (TDPGDH), EC 4.2.1.46
   DTDPglucose => DTDP-4-dehydro-6-deoxy-D-glucose + H2O  (cytosol)
   Genes: WP_055682034.1 or WP_055682634.1 or WP_074962411.1

101. DTDP-4-dehydrorhamnose 3,5-epimerase (TDPDRE), EC 5.1.3.13
   DTDP-4-dehydro-6-deoxy-D-glucose => DTDP-4-dehydro-6-deoxy-L-mannose  (cytosol)
   Genes: WP_055682035.1

102. DTDP-4-dehydrorhamnose reductase (TDPDRR), EC 1.1.1.133
   DTDP-4-dehydro-6-deoxy-L-mannose + H+ + NADPH => DTDP-L-rhamnose + NADP+  (cytosol)
   Genes: WP_055682033.1

103. Rhamnosyl transferase (UDCPRT)
   DTDP-L-rhamnose + Undecaprenyl diphosphate galactose => DTDP + H+ + Undecaprenyl diphosphate galactose-rhamnose  (cytosol)

104. Mannosyl transferase (UDCPMT)
   GDP-D-mannose + Undecaprenyl diphosphate galactose-rhamnose => GDP + H+ + Undecaprenyl diphosphate galactose-rhamnose-mannose  (cytosol)

105. UTP-glucose-1-phosphate uridylyltransferase (irreversible) (GALUi), EC 2.7.7.9
   D-Glucose 1-phosphate + H+ + UTP => Diphosphate + UDPglucose  (cytosol)
   Genes: WP_055680942.1 or WP_055682192.1

106. UDPglucose 6-dehydrogenase (UDPGD), EC 1.1.1.22
   H2O + 2 NAD+ + UDPglucose => 3 H+ + 2 NADH + UDP-D-glucuronate  (cytosol)
   Genes: WP_055682029.1

107. Glutamine-fructose-6-phosphate transaminase (GF6PTA), EC 2.6.1.16
   D-Fructose 6-phosphate + L-Glutamine => D-Glucosamine 6-phosphate + L-Glutamate  (cytosol)
   Genes: WP_055682929.1

108. Phosphoglucosamine mutase (PGAMT), EC 5.4.2.10
   D-Glucosamine 1-phosphate <=> D-Glucosamine 6-phosphate  (cytosol)
   Genes: WP_082429829.1

109. Glutamate racemase (GLUR), EC 5.1.1.3
   D-Glutamate <=> L-Glutamate  (cytosol)
   Genes: WP_055683631.1

110. Mannose-1-phosphate guanylyltransferase (GDP) (MAN1PT2), EC 2.7.7.22
   GDP + H+ + D-Mannose 1-phosphate => GDP-D-mannose + Phosphate  (cytosol)
   Genes: WP_055682636.1

111. Myo-inositol 1-phosphatase (MI1PP), EC 3.1.3.25
   H2O + 1D-myo-Inositol 1-phosphate => Myo-Inositol + Phosphate  (cytosol)
   Genes: WP_055682017.1 or WP_055683053.1 or WP_074962640.1

112. Undecaprenyl-diphosphatase (UDCPDP)
   H2O + Undecaprenyl diphosphate => H+ + Phosphate + Undecaprenyl phosphate  (cytosol)
   Genes: WP_055682701.1

113. Undecaprenol-phosphate galactosephosphotransferase (UDCPGT)
   2 H+ + Undecaprenyl phosphate + UDPgalactose => UMP + Undecaprenyl diphosphate galactose  (cytosol)

Genes: WP_055681075.1, WP_055683406.1, WP_055680951.1, WP_055683240.1, WP_055683629.1, WP_055684011.1, WP_055684089.1, WP_055684116.1, WP_055681155.1, WP_055682493.1, WP_055683512.1, WP_055683807.1, WP_055680893.1, WP_055682350.1, WP_055681844.1, WP_055682748.1, WP_055683440.1, WP_055681076.1, WP_055682371.1, WP_055684087.1, WP_055682930.1, WP_082429879.1, WP_055682637.1, WP_055680942.1, WP_055682192.1, WP_055682929.1, WP_055683631.1, WP_055682636.1, WP_055682017.1, WP_055683053.1, WP_074962640.1, WP_055681475.1, WP_082429829.1, WP_055682035.1, WP_055682033.1, WP_055682034.1, WP_055682634.1, WP_074962411.1, WP_055681679.1, WP_055681179.1, WP_055680800.1, WP_055681840.1, WP_055681472.1, WP_055681841.1, WP_055681843.1, WP_055682701.1, WP_055682029.1, WP_055681476.1